L-threonine biosynthesis in Slackia faecicanis

Class: Amino-acid biosynthesis. Proteins placed by automatic annotation (unreviewed entries).

Sub-pathway: L-threonine from L-aspartate
Step 1 of 5: aspartate kinase (EC 2.7.2.4). Genes: DMP07_02675 (A0A3N0AFL4)
  L-aspartate + ATP = 4-phospho-L-aspartate + ADP [RHEA:23776]
Step 2 of 5: aspartate-semialdehyde dehydrogenase (EC 1.2.1.11). Genes: asd (DMP07_02670, A0A3N0AGD4)
  L-aspartate 4-semialdehyde + phosphate + NADP(+) = 4-phospho-L-aspartate + NADPH + H(+) [RHEA:24284]
Step 3 of 5: homoserine dehydrogenase (EC 1.1.1.3). Genes: DMP07_07630 (A0A3N0AE40)
  L-homoserine + NAD(+) = L-aspartate 4-semialdehyde + NADH + H(+) [RHEA:15757]
  L-homoserine + NADP(+) = L-aspartate 4-semialdehyde + NADPH + H(+) [RHEA:15761]
Step 4 of 5: homoserine kinase (EC 2.7.1.39). Genes: thrB (DMP07_02685, A0A3N0AFF0)
  L-homoserine + ATP = O-phospho-L-homoserine + ADP + H(+) [RHEA:13985]
Step 5 of 5: threonine synthase (EC 4.2.3.1). Genes: DMP07_02680 (A0A3N0AFF1)
  O-phospho-L-homoserine + H2O = L-threonine + phosphate [RHEA:10840]
